Glycerophospholipid metabolism in Desulfocurvus vexinensis DSM 17965
Subsystem of EMBL GEMs Desulfocurvus vexinensis DSM 17965, a genome-scale metabolic model of Desulfocurvus vexinensis DSM 17965. It holds 114 reactions and 15 genes.
The model file names no subsystems; reactions are grouped by the subsystem or pathway that their identifiers have in BiGG, VMH, KEGG or MetaCyc, so a group may be only a fragment of its pathway.

1. Acyl-(acyl carrier protein):phosphate acyltransferase (C12:0)
   Dodecanoyl-ACP (n-C12:0ACP) + H+ + Phosphate => Acyl carrier protein + Dodecanoly-phosphate (n-C12:0)  (cytosol)
   Genes: WP_028586169.1

2. Acyl-phosphate:glycerol-3-phosphate acyltransferase (C12:0)
   Dodecanoly-phosphate (n-C12:0) + Glycerol 3-phosphate => 1-dodecanoyl-sn-glycerol 3-phosphate + H+ + Phosphate  (cytosol)
   Genes: WP_051445414.1

3. 1-tetradecanoyl-sn-glycerol 3-phosphate O-acyltransferase (n-C12:0), EC 2.3.1.51
   1-dodecanoyl-sn-glycerol 3-phosphate + Dodecanoyl-ACP (n-C12:0ACP) => Acyl carrier protein + 1,2-didodecanoyl-sn-glycerol 3-phosphate  (cytosol)
   Genes: WP_028588483.1

4. CDP-diacylglycerol synthetase (n-C12:0), EC 2.7.7.41
   CTP + H+ + 1,2-didodecanoyl-sn-glycerol 3-phosphate => CDP-1,2-didodecanoylglycerol + Diphosphate  (cytosol)
   Genes: WP_028586395.1 or WP_028586863.1

5. Phosphatidylglycerol synthase (n-C12:0), EC 2.7.8.5
   CDP-1,2-didodecanoylglycerol + Glycerol 3-phosphate => CMP + H+ + Phosphatidylglycerophosphate (didodecanoyl, n-C12:0)  (cytosol)
   Genes: WP_028586946.1 or WP_028587117.1

6. Phosphatidylglycerol phosphate phosphatase (n-C14:0), EC 3.1.3.27
   H2O + Phosphatidylglycerophosphate (didodecanoyl, n-C12:0) => Phosphatidylglycerol (didodecanoyl, n-C12:0) + Phosphate  (cytosol)
   Genes: WP_035250512.1

7. Phosphatidylserine syntase (n-C12:0), EC 2.7.8.8
   CDP-1,2-didodecanoylglycerol + L-Serine => CMP + H+ + Phosphatidylserine (didodecanoyl, n-C12:0)  (cytosol)
   Genes: WP_028586551.1

8. Phosphatidylserine decarboxylase (n-C12:0), EC 4.1.1.65
   H+ + Phosphatidylserine (didodecanoyl, n-C12:0) => CO2 + Phosphatidylethanolamine (didodecanoyl, n-C12:0)  (cytosol)
   Genes: WP_028586550.1

9. Acylphosphatase (C12:0)
   Dodecanoly-phosphate (n-C12:0) + H2O => Dodecanoate (n-C12:0) + 2 H+ + Phosphate  (cytosol)
   Genes: WP_028586152.1

10. Acyl-(acyl carrier protein):phosphate acyltransferase (C14:0)
   H+ + Myristoyl-ACP (n-C14:0ACP) + Phosphate => Acyl carrier protein + Tetradecanoyl-phosphate (n-C14:0)  (cytosol)
   Genes: WP_028586169.1

11. Acyl-phosphate:glycerol-3-phosphate acyltransferase (C14:0)
   Glycerol 3-phosphate + Tetradecanoyl-phosphate (n-C14:0) => 1-tetradecanoyl-sn-glycerol 3-phosphate + H+ + Phosphate  (cytosol)
   Genes: WP_051445414.1

12. 1-tetradecanoyl-sn-glycerol 3-phosphate O-acyltransferase (n-C14:0), EC 2.3.1.51
   1-tetradecanoyl-sn-glycerol 3-phosphate + Myristoyl-ACP (n-C14:0ACP) => Acyl carrier protein + 1,2-ditetradecanoyl-sn-glycerol 3-phosphate  (cytosol)
   Genes: WP_028588483.1

13. CDP-diacylglycerol synthetase (n-C14:0), EC 2.7.7.41
   CTP + H+ + 1,2-ditetradecanoyl-sn-glycerol 3-phosphate => CDP-1,2-ditetradecanoylglycerol + Diphosphate  (cytosol)
   Genes: WP_028586863.1

14. Phosphatidylglycerol synthase (n-C14:0)
   CDP-1,2-ditetradecanoylglycerol + Glycerol 3-phosphate => CMP + H+ + Phosphatidylglycerophosphate (ditetradecanoyl, n-C14:0)  (cytosol)
   Genes: WP_028586946.1 or WP_028587117.1

15. Phosphatidylglycerol phosphate phosphatase (n-C14:0)
   H2O + Phosphatidylglycerophosphate (ditetradecanoyl, n-C14:0) => Phosphatidylglycerol (ditetradecanoyl, n-C14:0) + Phosphate  (cytosol)
   Genes: WP_035250512.1

16. Phosphatidylserine syntase (n-C14:0)
   CDP-1,2-ditetradecanoylglycerol + L-Serine => CMP + H+ + Phosphatidylserine (ditetradecanoyl, n-C14:0)  (cytosol)
   Genes: WP_028586551.1

17. Phosphatidylserine decarboxylase (n-C14:0)
   H+ + Phosphatidylserine (ditetradecanoyl, n-C14:0) => CO2 + Phosphatidylethanolamine (ditetradecanoyl, n-C14:0)  (cytosol)
   Genes: WP_028586550.1

18. Acylphosphatase (C14:0)
   H2O + Tetradecanoyl-phosphate (n-C14:0) => 2 H+ + Phosphate + Tetradecanoate (n-C14:0)  (cytosol)
   Genes: WP_028586152.1

19. Acyl-(acyl carrier protein):phosphate acyltransferase (C14:1)
   H+ + Phosphate + Cis-tetradec-7-enoyl-[acyl-carrier protein] (n-C14:1) => Acyl carrier protein + Tetradecanoyl-phosphate (n-C14:1)  (cytosol)
   Genes: WP_028586169.1

20. Acyl-phosphate:glycerol-3-phosphate acyltransferase (C14:1)
   Glycerol 3-phosphate + Tetradecanoyl-phosphate (n-C14:1) => 1-tetradec-7-enoyl-sn-glycerol 3-phosphate + H+ + Phosphate  (cytosol)
   Genes: WP_051445414.1

21. 1-tetradec-7-enoyl-sn-glycerol 3-phosphate O-acyltransferase (n-C14:1), EC 2.3.1.51
   1-tetradec-7-enoyl-sn-glycerol 3-phosphate + Cis-tetradec-7-enoyl-[acyl-carrier protein] (n-C14:1) => Acyl carrier protein + 1,2-ditetradec-7-enoyl-sn-glycerol 3-phosphate  (cytosol)
   Genes: WP_028588483.1

22. CDP-diacylglycerol synthetase (n-C14:1), EC 2.7.7.41
   CTP + H+ + 1,2-ditetradec-7-enoyl-sn-glycerol 3-phosphate => CDP-1,2-ditetradec-7-enoylglycerol + Diphosphate  (cytosol)

23. Phosphatidylglycerol synthase (n-C14:1)
   CDP-1,2-ditetradec-7-enoylglycerol + Glycerol 3-phosphate => CMP + H+ + Phosphatidylglycerophosphate (ditetradec-7-enoyl, n-C14:1)  (cytosol)
   Genes: WP_028586946.1 or WP_028587117.1

24. Phosphatidylglycerol phosphate phosphatase (n-C14:1)
   H2O + Phosphatidylglycerophosphate (ditetradec-7-enoyl, n-C14:1) => Phosphatidylglycerol (ditetradec-7-enoyl, n-C14:1) + Phosphate  (cytosol)
   Genes: WP_035250512.1

25. Phosphatidylserine syntase (n-C14:1)
   CDP-1,2-ditetradec-7-enoylglycerol + L-Serine => CMP + H+ + Phosphatidylserine (ditetradec-7-enoyl, n-C14:1)  (cytosol)
   Genes: WP_028586551.1

26. Phosphatidylserine decarboxylase (n-C14:1)
   H+ + Phosphatidylserine (ditetradec-7-enoyl, n-C14:1) => CO2 + Phosphatidylethanolamine (ditetradec-7-enoyl, n-C14:1)  (cytosol)
   Genes: WP_028586550.1

27. Acyl-(acyl carrier protein):phosphate acyltransferase (C16:0)
   H+ + Palmitoyl-ACP (n-C16:0ACP) + Phosphate => Acyl carrier protein + Hexadecanoyl-phosphate (n-C16:0)  (cytosol)
   Genes: WP_028586169.1

28. Acyl-phosphate:glycerol-3-phosphate acyltransferase (C16:0)
   Glycerol 3-phosphate + Hexadecanoyl-phosphate (n-C16:0) => 1-hexadecanoyl-sn-glycerol 3-phosphate + H+ + Phosphate  (cytosol)
   Genes: WP_051445414.1

29. 1-hexadecanoyl-sn-glycerol 3-phosphate O-acyltransferase (n-C16:0), EC 2.3.1.51
   1-hexadecanoyl-sn-glycerol 3-phosphate + Palmitoyl-ACP (n-C16:0ACP) => Acyl carrier protein + 1,2-dihexadecanoyl-sn-glycerol 3-phosphate  (cytosol)
   Genes: WP_028588483.1

30. CDP-diacylglycerol synthetase (n-C16:0), EC 2.7.7.41
   CTP + H+ + 1,2-dihexadecanoyl-sn-glycerol 3-phosphate => CDP-1,2-dihexadecanoylglycerol + Diphosphate  (cytosol)
   Genes: WP_028586395.1 or WP_028586863.1

31. Phosphatidylglycerol synthase (n-C16:0), EC 2.7.8.5
   CDP-1,2-dihexadecanoylglycerol + Glycerol 3-phosphate => CMP + H+ + Phosphatidylglycerophosphate (dihexadecanoyl, n-C16:0)  (cytosol)
   Genes: WP_028586946.1 or WP_028587117.1

32. Phosphatidylglycerol phosphate phosphatase (n-C16:0), EC 3.1.3.27
   H2O + Phosphatidylglycerophosphate (dihexadecanoyl, n-C16:0) => Phosphatidylglycerol (dihexadecanoyl, n-C16:0) + Phosphate  (cytosol)
   Genes: WP_035250512.1

33. Phosphatidylserine syntase (n-C16:0), EC 2.7.8.8
   CDP-1,2-dihexadecanoylglycerol + L-Serine => CMP + H+ + Phosphatidylserine (dihexadecanoyl, n-C16:0)  (cytosol)
   Genes: WP_028586551.1

34. Phosphatidylserine decarboxylase (n-C16:0), EC 4.1.1.65
   H+ + Phosphatidylserine (dihexadecanoyl, n-C16:0) => CO2 + Phosphatidylethanolamine (dihexadecanoyl, n-C16:0)  (cytosol)
   Genes: WP_028586550.1

35. Acylphosphatase (C16:0)
   H2O + Hexadecanoyl-phosphate (n-C16:0) => 2 H+ + Hexadecanoate (n-C16:0) + Phosphate  (cytosol)
   Genes: WP_028586152.1

36. Acyl-(acyl carrier protein):phosphate acyltransferase (C16:1)
   H+ + Cis-hexadec-9-enoyl-[acyl-carrier protein] (n-C16:1) + Phosphate => Acyl carrier protein + Hexadecanoyl-phosphate (n-C16:1)  (cytosol)
   Genes: WP_028586169.1

37. Acyl-phosphate:glycerol-3-phosphate acyltransferase (C16:1)
   Glycerol 3-phosphate + Hexadecanoyl-phosphate (n-C16:1) => 1-hexadec-9-enoyl-sn-glycerol 3-phosphate + H+ + Phosphate  (cytosol)
   Genes: WP_051445414.1

38. 1-hexadec-7-enoyl-sn-glycerol 3-phosphate O-acyltransferase (n-C16:1), EC 2.3.1.51
   1-hexadec-9-enoyl-sn-glycerol 3-phosphate + Cis-hexadec-9-enoyl-[acyl-carrier protein] (n-C16:1) => Acyl carrier protein + 1,2-dihexadec-9-enoyl-sn-glycerol 3-phosphate  (cytosol)
   Genes: WP_028588483.1

39. CDP-diacylglycerol synthetase (n-C16:1), EC 2.7.7.41
   CTP + H+ + 1,2-dihexadec-9-enoyl-sn-glycerol 3-phosphate => CDP-1,2-dihexadec-9-enoylglycerol + Diphosphate  (cytosol)
   Genes: WP_028586395.1 or WP_028586863.1

40. Phosphatidylglycerol synthase (n-C16:1), EC 2.7.8.5
   CDP-1,2-dihexadec-9-enoylglycerol + Glycerol 3-phosphate => CMP + H+ + Phosphatidylglycerophosphate (dihexadec-9-enoyl, n-C16:1)  (cytosol)
   Genes: WP_028586946.1 or WP_028587117.1

41. Phosphatidylglycerol phosphate phosphatase (n-C16:1), EC 3.1.3.27
   H2O + Phosphatidylglycerophosphate (dihexadec-9-enoyl, n-C16:1) => Phosphatidylglycerol (dihexadec-9-enoyl, n-C16:1) + Phosphate  (cytosol)
   Genes: WP_035250512.1

42. Phosphatidylserine syntase (n-C16:1), EC 2.7.8.8
   CDP-1,2-dihexadec-9-enoylglycerol + L-Serine => CMP + H+ + Phosphatidylserine (dihexadec-9-enoyl, n-C16:1)  (cytosol)
   Genes: WP_028586551.1

43. Phosphatidylserine decarboxylase (n-C16:1), EC 4.1.1.65
   H+ + Phosphatidylserine (dihexadec-9-enoyl, n-C16:1) => CO2 + Phosphatidylethanolamine (dihexadec-9enoyl, n-C16:1)  (cytosol)
   Genes: WP_028586550.1

44. Acylphosphatase (C16:1)
   H2O + Hexadecanoyl-phosphate (n-C16:1) => 2 H+ + Hexadecenoate (n-C16:1) + Phosphate  (cytosol)
   Genes: WP_028586152.1

45. Acyl-(acyl carrier protein):phosphate acyltransferase (C18:0)
   H+ + Octadecanoyl-ACP (n-C18:0ACP) + Phosphate => Acyl carrier protein + Octadecanoyl-phosphate (n-C18:0)  (cytosol)
   Genes: WP_028586169.1

46. Acyl-phosphate:glycerol-3-phosphate acyltransferase (C18:0)
   Glycerol 3-phosphate + Octadecanoyl-phosphate (n-C18:0) => 1-octadecanoyl-sn-glycerol 3-phosphate + H+ + Phosphate  (cytosol)
   Genes: WP_051445414.1

47. 1-octadecanoyl-sn-glycerol 3-phosphate O-acyltransferase (n-C18:0), EC 2.3.1.51
   1-octadecanoyl-sn-glycerol 3-phosphate + Octadecanoyl-ACP (n-C18:0ACP) => Acyl carrier protein + 1,2-dioctadecanoyl-sn-glycerol 3-phosphate  (cytosol)
   Genes: WP_028588483.1

48. CDP-diacylglycerol synthetase (n-C18:0), EC 2.7.7.41
   CTP + H+ + 1,2-dioctadecanoyl-sn-glycerol 3-phosphate => CDP-1,2-dioctadecanoylglycerol + Diphosphate  (cytosol)
   Genes: WP_028586395.1 or WP_028586863.1

49. Phosphatidylglycerol synthase (n-C18:0), EC 2.7.8.5
   CDP-1,2-dioctadecanoylglycerol + Glycerol 3-phosphate => CMP + H+ + Phosphatidylglycerophosphate (dioctadecanoyl, n-C18:0)  (cytosol)
   Genes: WP_028586946.1 or WP_028587117.1

50. Phosphatidylglycerol phosphate phosphatase (n-C18:0), EC 3.1.3.27
   H2O + Phosphatidylglycerophosphate (dioctadecanoyl, n-C18:0) => Phosphatidylglycerol (dioctadecanoyl, n-C18:0) + Phosphate  (cytosol)
   Genes: WP_035250512.1

51. Phosphatidylserine syntase (n-C18:0), EC 2.7.8.8
   CDP-1,2-dioctadecanoylglycerol + L-Serine => CMP + H+ + Phosphatidylserine (dioctadecanoyl, n-C18:0)  (cytosol)
   Genes: WP_028586551.1

52. Phosphatidylserine decarboxylase (n-C18:0), EC 4.1.1.65
   H+ + Phosphatidylserine (dioctadecanoyl, n-C18:0) => CO2 + Phosphatidylethanolamine (dioctadecanoyl, n-C18:0)  (cytosol)
   Genes: WP_028586550.1

53. Acylphosphatase (C18:0)
   H2O + Octadecanoyl-phosphate (n-C18:0) => 2 H+ + Octadecanoate (n-C18:0) + Phosphate  (cytosol)
   Genes: WP_028586152.1

54. Acyl-(acyl carrier protein):phosphate acyltransferase (C18:1)
   H+ + Cis-octadec-11-enoyl-[acyl-carrier protein] (n-C18:1) + Phosphate => Acyl carrier protein + Octadecanoyl-phosphate (n-C18:1)  (cytosol)
   Genes: WP_028586169.1

55. Acyl-phosphate:glycerol-3-phosphate acyltransferase (C18:1)
   Glycerol 3-phosphate + Octadecanoyl-phosphate (n-C18:1) => 1-octadec-11-enoyl-sn-glycerol 3-phosphate + H+ + Phosphate  (cytosol)
   Genes: WP_051445414.1

56. 1-octadec-7-enoyl-sn-glycerol 3-phosphate O-acyltransferase (n-C18:1), EC 2.3.1.51
   1-octadec-11-enoyl-sn-glycerol 3-phosphate + Cis-octadec-11-enoyl-[acyl-carrier protein] (n-C18:1) => Acyl carrier protein + 1,2-dioctadec-11-enoyl-sn-glycerol 3-phosphate  (cytosol)
   Genes: WP_028588483.1

57. CDP-diacylglycerol synthetase (n-C18:1), EC 2.7.7.41
   CTP + H+ + 1,2-dioctadec-11-enoyl-sn-glycerol 3-phosphate => CDP-1,2-dioctadec-11-enoylglycerol + Diphosphate  (cytosol)
   Genes: WP_028586395.1 or WP_028586863.1

58. Phosphatidylglycerol synthase (n-C18:1), EC 2.7.8.5
   CDP-1,2-dioctadec-11-enoylglycerol + Glycerol 3-phosphate => CMP + H+ + Phosphatidylglycerophosphate (dioctadec-11-enoyl, n-C18:1)  (cytosol)
   Genes: WP_028586946.1 or WP_028587117.1

59. Phosphatidylglycerol phosphate phosphatase (n-C18:1), EC 3.1.3.27
   H2O + Phosphatidylglycerophosphate (dioctadec-11-enoyl, n-C18:1) => Phosphatidylglycerol (dioctadec-11-enoyl, n-C18:1) + Phosphate  (cytosol)
   Genes: WP_035250512.1

60. Phosphatidylserine syntase (n-C18:1), EC 2.7.8.8
   CDP-1,2-dioctadec-11-enoylglycerol + L-Serine => CMP + H+ + Phosphatidylserine (dioctadec-11-enoyl, n-C18:1)  (cytosol)
   Genes: WP_028586551.1

61. Phosphatidylserine decarboxylase (n-C18:1), EC 4.1.1.65
   H+ + Phosphatidylserine (dioctadec-11-enoyl, n-C18:1) => CO2 + Phosphatidylethanolamine (dioctadec-11-enoyl, n-C18:1)  (cytosol)
   Genes: WP_028586550.1

62. Acylphosphatase (C18:1)
   H2O + Octadecanoyl-phosphate (n-C18:1) => 2 H+ + Octadecenoate (n-C18:1) + Phosphate  (cytosol)
   Genes: WP_028586152.1

63. Glycerophosphodiester phosphodiesterase (Glycerophosphoethanolamine), EC 3.1.4.46
   Sn-Glycero-3-phosphoethanolamine + H2O => Ethanolamine + Glycerol 3-phosphate + H+  (cytosol)
   Genes: WP_051444986.1

64. Glycerol-3-phosphate dehydrogenase (NAD), EC 1.1.1.94
   Glycerol 3-phosphate + NAD+ <=> Dihydroxyacetone phosphate + H+ + NADH  (cytosol)
   Genes: WP_028587394.1 or WP_028588138.1

65. Glycerophosphodiester phosphodiesterase (Glycerophosphoglycerol), EC 3.1.4.46
   Glycerophosphoglycerol + H2O => Glycerol + Glycerol 3-phosphate + H+  (cytosol)
   Genes: WP_051444986.1

66. Phosphatidylglycerol phosphate phosphatase (periplasm, n-C14:0), EC 3.1.3.27
   H2O + Phosphatidylglycerophosphate (didodecanoyl, n-C12:0) => Phosphatidylglycerol (didodecanoyl, n-C12:0) + Phosphate  (periplasm)
   Genes: WP_035250512.1

67. Phospholipase A2 (phosphatidylglycerol, n-C12:0) (periplasm)
   H2O + Phosphatidylglycerol (didodecanoyl, n-C12:0) => 1-Acyl-sn-glycero-3-phosphoglycerol (n-C12:0) + Dodecanoate (n-C12:0) + H+  (periplasm)

68. Lysophospholipase L1 (2-acylglycerophosphoglycerol, n-C12:0) (periplasm)
   1-Acyl-sn-glycero-3-phosphoglycerol (n-C12:0) + H2O => Dodecanoate (n-C12:0) + Glycerophosphoglycerol + H+  (periplasm)
   Genes: WP_084457697.1

69. Phosphatidylglycerol phosphate phosphatase (periplasm, n-C14:0)
   H2O + Phosphatidylglycerophosphate (ditetradecanoyl, n-C14:0) => Phosphatidylglycerol (ditetradecanoyl, n-C14:0) + Phosphate  (periplasm)
   Genes: WP_035250512.1

70. Phospholipase A2 (phosphatidylglycerol, n-C14:0) (periplasm)
   H2O + Phosphatidylglycerol (ditetradecanoyl, n-C14:0) => 1-Acyl-sn-glycero-3-phosphoglycerol (n-C14:0) + H+ + Tetradecanoate (n-C14:0)  (periplasm)

71. Lysophospholipase L1 (2-acylglycerophosphoglycerol, n-C14:0) (periplasm)
   1-Acyl-sn-glycero-3-phosphoglycerol (n-C14:0) + H2O => Glycerophosphoglycerol + H+ + Tetradecanoate (n-C14:0)  (periplasm)
   Genes: WP_084457697.1

72. Phosphatidylglycerol phosphate phosphatase (periplasm, n-C14:1)
   H2O + Phosphatidylglycerophosphate (ditetradec-7-enoyl, n-C14:1) => Phosphatidylglycerol (ditetradec-7-enoyl, n-C14:1) + Phosphate  (periplasm)
   Genes: WP_035250512.1

73. Phospholipase A2 (phosphatidylglycerol, n-C14:1) (periplasm)
   H2O + Phosphatidylglycerol (ditetradec-7-enoyl, n-C14:1) => 1-Acyl-sn-glycero-3-phosphoglycerol (n-C14:1) + H+ + Tetradecenoate (n-C14:1)  (periplasm)

74. Lysophospholipase L1 (2-acylglycerophosphoglycerol, n-C14:1) (periplasm)
   1-Acyl-sn-glycero-3-phosphoglycerol (n-C14:1) + H2O => Glycerophosphoglycerol + H+ + Tetradecenoate (n-C14:1)  (periplasm)
   Genes: WP_084457697.1

75. Phosphatidylglycerol phosphate phosphatase (periplasm, n-C16:0), EC 3.1.3.27
   H2O + Phosphatidylglycerophosphate (dihexadecanoyl, n-C16:0) => Phosphatidylglycerol (dihexadecanoyl, n-C16:0) + Phosphate  (periplasm)
   Genes: WP_035250512.1

76. Phospholipase A2 (phosphatidylglycerol, n-C16:0) (periplasm)
   H2O + Phosphatidylglycerol (dihexadecanoyl, n-C16:0) => 1-Acyl-sn-glycero-3-phosphoglycerol (n-C16:0) + H+ + Hexadecanoate (n-C16:0)  (periplasm)

77. Lysophospholipase L1 (2-acylglycerophosphoglycerol, n-C16:0) (periplasm)
   1-Acyl-sn-glycero-3-phosphoglycerol (n-C16:0) + H2O => Glycerophosphoglycerol + H+ + Hexadecanoate (n-C16:0)  (periplasm)
   Genes: WP_084457697.1

78. Phosphatidylglycerol phosphate phosphatase (periplasm, n-C16:1), EC 3.1.3.27
   H2O + Phosphatidylglycerophosphate (dihexadec-9-enoyl, n-C16:1) => Phosphatidylglycerol (dihexadec-9-enoyl, n-C16:1) + Phosphate  (periplasm)
   Genes: WP_035250512.1

79. Phospholipase A2 (phosphatidylglycerol, n-C16:1) (periplasm)
   H2O + Phosphatidylglycerol (dihexadec-9-enoyl, n-C16:1) => 1-Acyl-sn-glycero-3-phosphoglycerol (n-C16:1) + H+ + Hexadecenoate (n-C16:1)  (periplasm)

80. Lysophospholipase L1 (2-acylglycerophosphoglycerol, n-C16:1) (periplasm)
   1-Acyl-sn-glycero-3-phosphoglycerol (n-C16:1) + H2O => Glycerophosphoglycerol + H+ + Hexadecenoate (n-C16:1)  (periplasm)
   Genes: WP_084457697.1

81. Phosphatidylglycerol phosphate phosphatase (periplasm, n-C18:0), EC 3.1.3.27
   H2O + Phosphatidylglycerophosphate (dioctadecanoyl, n-C18:0) => Phosphatidylglycerol (dioctadecanoyl, n-C18:0) + Phosphate  (periplasm)
   Genes: WP_035250512.1

82. Phospholipase A2 (phosphatidylglycerol, n-C18:0) (periplasm)
   H2O + Phosphatidylglycerol (dioctadecanoyl, n-C18:0) => 1-Acyl-sn-glycero-3-phosphoglycerol (n-C18:0) + H+ + Octadecanoate (n-C18:0)  (periplasm)

83. Lysophospholipase L1 (2-acylglycerophosphoglycerol, n-C18:0) (periplasm)
   1-Acyl-sn-glycero-3-phosphoglycerol (n-C18:0) + H2O => Glycerophosphoglycerol + H+ + Octadecanoate (n-C18:0)  (periplasm)
   Genes: WP_084457697.1

84. Phosphatidylglycerol phosphate phosphatase (periplasm, n-C18:1), EC 3.1.3.27
   H2O + Phosphatidylglycerophosphate (dioctadec-11-enoyl, n-C18:1) => Phosphatidylglycerol (dioctadec-11-enoyl, n-C18:1) + Phosphate  (periplasm)
   Genes: WP_035250512.1

85. Phospholipase A2 (phosphatidylglycerol, n-C18:1) (periplasm)
   H2O + Phosphatidylglycerol (dioctadec-11-enoyl, n-C18:1) => 1-Acyl-sn-glycero-3-phosphoglycerol (n-C18:1) + H+ + Octadecenoate (n-C18:1)  (periplasm)

86. Lysophospholipase L1 (2-acylglycerophosphoglycerol, n-C18:1) (periplasm)
   1-Acyl-sn-glycero-3-phosphoglycerol (n-C18:1) + H2O => Glycerophosphoglycerol + H+ + Octadecenoate (n-C18:1)  (periplasm)
   Genes: WP_084457697.1

87. Phospholipase A2 (phosphatidate, n-C12:0) (periplasm), EC 3.1.1.4
   H2O + 1,2-didodecanoyl-sn-glycerol 3-phosphate => 1-dodecanoyl-sn-glycerol 3-phosphate + Dodecanoate (n-C12:0) + H+  (periplasm)

88. Lysophospholipase L1 (2-acylglycerophosphotidate, n-C12:0) (periplasm), EC 3.1.1.5
   1-dodecanoyl-sn-glycerol 3-phosphate + H2O => Dodecanoate (n-C12:0) + Glycerol 3-phosphate + H+  (periplasm)
   Genes: WP_084457697.1

89. Phospholipase A2 (phosphatidate, n-C14:0) (periplasm), EC 3.1.1.4
   H2O + 1,2-ditetradecanoyl-sn-glycerol 3-phosphate => 1-tetradecanoyl-sn-glycerol 3-phosphate + H+ + Tetradecanoate (n-C14:0)  (periplasm)

90. Lysophospholipase L1 (2-acylglycerophosphotidate, n-C14:0) (periplasm), EC 3.1.1.5
   1-tetradecanoyl-sn-glycerol 3-phosphate + H2O => Glycerol 3-phosphate + H+ + Tetradecanoate (n-C14:0)  (periplasm)
   Genes: WP_084457697.1

91. Phospholipase A2 (phosphatidate, n-C14:1) (periplasm), EC 3.1.1.4
   H2O + 1,2-ditetradec-7-enoyl-sn-glycerol 3-phosphate => 1-tetradec-7-enoyl-sn-glycerol 3-phosphate + H+ + Tetradecenoate (n-C14:1)  (periplasm)

92. Lysophospholipase L1 (2-acylglycerophosphotidate, n-C14:1) (periplasm), EC 3.1.1.5
   1-tetradec-7-enoyl-sn-glycerol 3-phosphate + H2O => Glycerol 3-phosphate + H+ + Tetradecenoate (n-C14:1)  (periplasm)
   Genes: WP_084457697.1

93. Phospholipase A2 (phosphatidate, n-C16:0) (periplasm), EC 3.1.1.4
   H2O + 1,2-dihexadecanoyl-sn-glycerol 3-phosphate => 1-hexadecanoyl-sn-glycerol 3-phosphate + H+ + Hexadecanoate (n-C16:0)  (periplasm)

94. Lysophospholipase L1 (2-acylglycerophosphotidate, n-C16:0) (periplasm), EC 3.1.1.5
   1-hexadecanoyl-sn-glycerol 3-phosphate + H2O => Glycerol 3-phosphate + H+ + Hexadecanoate (n-C16:0)  (periplasm)
   Genes: WP_084457697.1

95. Phospholipase A2 (phosphatidate, n-C16:1) (periplasm)
   H2O + 1,2-dihexadec-9-enoyl-sn-glycerol 3-phosphate => 1-hexadec-9-enoyl-sn-glycerol 3-phosphate + H+ + Hexadecenoate (n-C16:1)  (periplasm)

96. Lysophospholipase L1 (2-acylglycerophosphotidate, n-C16:1) (periplasm)
   1-hexadec-9-enoyl-sn-glycerol 3-phosphate + H2O => Glycerol 3-phosphate + H+ + Hexadecenoate (n-C16:1)  (periplasm)
   Genes: WP_084457697.1

97. Phospholipase A2 (phosphatidate, n-C18:0) (periplasm), EC 3.1.1.4
   H2O + 1,2-dioctadecanoyl-sn-glycerol 3-phosphate => 1-octadecanoyl-sn-glycerol 3-phosphate + H+ + Octadecanoate (n-C18:0)  (periplasm)

98. Lysophospholipase L1 (2-acylglycerophosphotidate, n-C18:0) (periplasm), EC 3.1.1.5
   1-octadecanoyl-sn-glycerol 3-phosphate + H2O => Glycerol 3-phosphate + H+ + Octadecanoate (n-C18:0)  (periplasm)
   Genes: WP_084457697.1

99. Phospholipase A2 (phosphatidate, n-C18:1) (periplasm)
   H2O + 1,2-dioctadec-11-enoyl-sn-glycerol 3-phosphate => 1-octadec-11-enoyl-sn-glycerol 3-phosphate + H+ + Octadecenoate (n-C18:1)  (periplasm)

100. Lysophospholipase L1 (2-acylglycerophosphotidate, n-C18:1) (periplasm)
   1-octadec-11-enoyl-sn-glycerol 3-phosphate + H2O => Glycerol 3-phosphate + H+ + Octadecenoate (n-C18:1)  (periplasm)
   Genes: WP_084457697.1

101. Phospholipase A2 (phosphatidylethanolamine, n-C12:0) (periplasm)
   H2O + Phosphatidylethanolamine (didodecanoyl, n-C12:0) => 1-Acyl-sn-glycero-3-phosphoethanolamine (n-C12:0) + Dodecanoate (n-C12:0) + H+  (periplasm)

102. Lysophospholipase L1 (2-acylglycerophosphoethanolamine, n-C12:0) (periplasm)
   1-Acyl-sn-glycero-3-phosphoethanolamine (n-C12:0) + H2O => Dodecanoate (n-C12:0) + Sn-Glycero-3-phosphoethanolamine + H+  (periplasm)
   Genes: WP_084457697.1

103. Phospholipase A2 (phosphatidylethanolamine, n-C14:0) (periplasm)
   H2O + Phosphatidylethanolamine (ditetradecanoyl, n-C14:0) => 1-Acyl-sn-glycero-3-phosphoethanolamine (n-C14:0) + H+ + Tetradecanoate (n-C14:0)  (periplasm)

104. Lysophospholipase L1 (2-acylglycerophosphoethanolamine, n-C14:0) (periplasm)
   1-Acyl-sn-glycero-3-phosphoethanolamine (n-C14:0) + H2O => Sn-Glycero-3-phosphoethanolamine + H+ + Tetradecanoate (n-C14:0)  (periplasm)
   Genes: WP_084457697.1

105. Phospholipase A2 (phosphatidylethanolamine, n-C14:1) (periplasm)
   H2O + Phosphatidylethanolamine (ditetradec-7-enoyl, n-C14:1) => 1-Acyl-sn-glycero-3-phosphoethanolamine (n-C14:1) + H+ + Tetradecenoate (n-C14:1)  (periplasm)

106. Lysophospholipase L1 (2-acylglycerophosphoethanolamine, n-C14:1) (periplasm)
   1-Acyl-sn-glycero-3-phosphoethanolamine (n-C14:1) + H2O => Sn-Glycero-3-phosphoethanolamine + H+ + Tetradecenoate (n-C14:1)  (periplasm)
   Genes: WP_084457697.1

107. Phospholipase A2 (phosphatidylethanolamine, n-C16:0) (periplasm)
   H2O + Phosphatidylethanolamine (dihexadecanoyl, n-C16:0) => 1-Acyl-sn-glycero-3-phosphoethanolamine (n-C16:0) + H+ + Hexadecanoate (n-C16:0)  (periplasm)

108. Lysophospholipase L1 (2-acylglycerophosphoethanolamine, n-C16:0) (periplasm)
   1-Acyl-sn-glycero-3-phosphoethanolamine (n-C16:0) + H2O => Sn-Glycero-3-phosphoethanolamine + H+ + Hexadecanoate (n-C16:0)  (periplasm)
   Genes: WP_084457697.1

109. Phospholipase A2 (phosphatidylethanolamine, n-C16:1) (periplasm)
   H2O + Phosphatidylethanolamine (dihexadec-9enoyl, n-C16:1) => 1-Acyl-sn-glycero-3-phosphoethanolamine (n-C16:1) + H+ + Hexadecenoate (n-C16:1)  (periplasm)

110. Lysophospholipase L1 (2-acylglycerophosphoethanolamine, n-C16:1) (periplasm)
   1-Acyl-sn-glycero-3-phosphoethanolamine (n-C16:1) + H2O => Sn-Glycero-3-phosphoethanolamine + H+ + Hexadecenoate (n-C16:1)  (periplasm)
   Genes: WP_084457697.1

111. Phospholipase A2 (phosphatidylethanolamine, n-C18:0) (periplasm)
   H2O + Phosphatidylethanolamine (dioctadecanoyl, n-C18:0) => 1-Acyl-sn-glycero-3-phosphoethanolamine (n-C18:0) + H+ + Octadecanoate (n-C18:0)  (periplasm)

112. Lysophospholipase L1 (2-acylglycerophosphoethanolamine, n-C18:0) (periplasm)
   1-Acyl-sn-glycero-3-phosphoethanolamine (n-C18:0) + H2O => Sn-Glycero-3-phosphoethanolamine + H+ + Octadecanoate (n-C18:0)  (periplasm)
   Genes: WP_084457697.1

113. Phospholipase A2 (phosphatidylethanolamine, n-C18:1) (periplasm)
   H2O + Phosphatidylethanolamine (dioctadec-11-enoyl, n-C18:1) => 1-Acyl-sn-glycero-3-phosphoethanolamine (n-C18:1) + H+ + Octadecenoate (n-C18:1)  (periplasm)

114. Lysophospholipase L1 (2-acylglycerophosphoethanolamine, n-C18:1) (periplasm)
   1-Acyl-sn-glycero-3-phosphoethanolamine (n-C18:1) + H2O => Sn-Glycero-3-phosphoethanolamine + H+ + Octadecenoate (n-C18:1)  (periplasm)
   Genes: WP_084457697.1

Genes: WP_028586169.1, WP_028588483.1, WP_051445414.1, WP_028586152.1, WP_028586395.1, WP_028586863.1, WP_028587394.1, WP_028588138.1, WP_051444986.1, WP_084457697.1, WP_035250512.1, WP_028586946.1, WP_028587117.1, WP_028586550.1, WP_028586551.1